EMBL GEMs Stenotrophomonas daejeonensis JCM 16244: Transport, Outer Membrane Porin
Organism: Stenotrophomonas daejeonensis JCM 16244
57 reactions and 3 genes.
The model file names no subsystems; reactions are grouped by the subsystem or pathway that their identifiers have in BiGG, VMH, KEGG or MetaCyc, so a group may be only a fragment of its pathway.

1. Acetate transport via diffusion (extracellular to periplasm) (ACtex)
   Acetate [extracellular space] <-> Acetate [periplasm]
   Genes: WP_057641057.1

2. Adenine transport via diffusion (extracellular to periplasm) (ADEtex)
   Adenine [extracellular space] <-> Adenine [periplasm]

3. D-alanyl-D-alanine (DalaDala) transport via diffusion (extracellular to periplasm) (ALAALAtex)
   D-Alanyl-D-alanine [extracellular space] <-> D-Alanyl-D-alanine [periplasm]

4. Arsenite transport via diffusion (extracellular to periplasm) (ASO3tex)
   Arsenite [extracellular space] <-> Arsenite [periplasm]

5. L-aspartate transport via diffusion (extracellular to periplasm) (ASPtex)
   L-Aspartate [extracellular space] <-> L-Aspartate [periplasm]

6. Butyrate transport via diffusion (extracellular to periplasm) (BUTtex)
   Butyrate (n-C4:0) [extracellular space] <-> Butyrate (n-C4:0) [periplasm]
   Genes: WP_057641057.1

7. Calcium (Ca+2) transport via diffusion (extracellular to periplasm) (CA2tex), EC 3.6.3.8
   Calcium [extracellular space] <-> Calcium [periplasm]
   Genes: WP_057641057.1

8. Cadmium (Cd+2) transport via diffusion (extracellular to periplasm) (CD2tex)
   Cadmium [extracellular space] <-> Cadmium [periplasm]
   Genes: WP_057641057.1

9. Chloride (Cl-1) transport via diffusion (extracellular to periplasm) (CLtex)
   Chloride [extracellular space] <-> Chloride [periplasm]
   Genes: WP_057641057.1

10. CO2 transport via diffusion (extracellular to periplasm) (CO2tex)
   CO2 [extracellular space] <-> CO2 [periplasm]
   Genes: WP_057641057.1

11. Cobalt (Co+2) transport via diffusion (extracellular to periplasm) (COBALT2tex)
   Co2+ [extracellular space] <-> Co2+ [periplasm]
   Genes: WP_057641057.1

12. Copper (Cu+2) transport via diffusion (extracellular to periplasm) (CU2tex)
   Cu2+ [extracellular space] <-> Cu2+ [periplasm]
   Genes: WP_057641057.1

13. Copper (Cu+1) transport via diffusion (extracellular to periplasm) (CUtex)
   Cu+ [extracellular space] <-> Cu+ [periplasm]
   Genes: WP_057641057.1

14. L-cysteine transport via diffusion (extracellular to periplasm) (CYStex)
   L-Cysteine [extracellular space] <-> L-Cysteine [periplasm]

15. D-Alanine transport via diffusion (extracellular to periplasm) (DALAtex)
   D-Alanine [extracellular space] <-> D-Alanine [periplasm]

16. Decanoate transport via diffusion (extracellular to periplasm) (DCAtex)
   Decanoate (n-C10:0) [extracellular space] <-> Decanoate (n-C10:0) [periplasm]

17. Ethanol transport via diffusion (extracellular to periplasm) (ETOHtex)
   Ethanol [extracellular space] <-> Ethanol [periplasm]
   Genes: WP_057641057.1

18. Iron (II) transport via diffusion (extracellular to periplasm) (FE2tex)
   Fe2+ [extracellular space] <-> Fe2+ [periplasm]
   Genes: WP_057641057.1

19. Iron (III) transport via diffusion (extracellular to periplasm) (FE3tex)
   Fe3+ [extracellular space] <-> Fe3+ [periplasm]
   Genes: WP_057641057.1

20. Formate transport via diffusion (extracellular to periplasm) (FORtex)
   Formate [extracellular space] <-> Formate [periplasm]
   Genes: WP_057641057.1

21. Fumarate transport via diffusion (extracellular to periplasm) (FUMtex)
   Fumarate [extracellular space] <-> Fumarate [periplasm]

22. Glycero-3-phosphoethanolamine transport via diffusion (extracellular to periplasm) (G3PEtex)
   Sn-Glycero-3-phosphoethanolamine [extracellular space] <-> Sn-Glycero-3-phosphoethanolamine [periplasm]

23. D-galactose transport via diffusion (extracellular to periplasm) (GALtex)
   D-Galactose [extracellular space] <-> D-Galactose [periplasm]

24. D-glucuronat transport via diffusion (extracellular to periplasm) (GLCURtex)
   D-Glucuronate [extracellular space] <-> D-Glucuronate [periplasm]
   Genes: WP_057641057.1

25. Glycerol transport via diffusion (extracellular to periplasm) (GLYCtex)
   Glycerol [extracellular space] <-> Glycerol [periplasm]
   Genes: WP_057641057.1

26. H2O transport via diffusion (extracellular to periplasm) (H2Otex)
   H2O [extracellular space] <-> H2O [periplasm]
   Genes: WP_057641057.1 or WP_057641067.1 or WP_057641713.1 (can also be spontaneous)

27. Hydrogen transport via diffusion (extracellular to periplasm) (H2tex)
   H2 [extracellular space] <-> H2 [periplasm]
   Genes: WP_057641057.1

28. L-homoserine transport via diffusion (extracellular to periplasm) (HOMtex)
   L-Homoserine [extracellular space] <-> L-Homoserine [periplasm]

29. Proton transport via diffusion (extracellular to periplasm) (Htex)
   H+ [extracellular space] <-> H+ [periplasm]
   Genes: WP_057641057.1

30. Hypoxanthine transport via diffusion (extracellular to periplasm) (HYXNtex)
   Hypoxanthine [extracellular space] <-> Hypoxanthine [periplasm]
   Genes: WP_057641057.1

31. L-isoleucine transport via diffusion (extracellular to periplasm) (ILEtex)
   L-Isoleucine [extracellular space] <-> L-Isoleucine [periplasm]
   Genes: WP_057641057.1

32. Potassium transport via diffusion (extracellular to periplasm) (Ktex)
   Potassium [extracellular space] <-> Potassium [periplasm]
   Genes: WP_057641057.1

33. L-leucine transport via diffusion (extracellular to periplasm) (LEUtex)
   L-Leucine [extracellular space] <-> L-Leucine [periplasm]
   Genes: WP_057641057.1

34. Malate transport via diffusion (extracellular to periplasm) (MALtex)
   L-Malate [extracellular space] <-> L-Malate [periplasm]

35. Methanol transport via diffusion (extracellular to periplasm) (MEOHtex)
   Methanol [extracellular space] <-> Methanol [periplasm]
   Genes: WP_057641057.1

36. Magnesium (Mg+2) transport via diffusion (extracellular to periplasm) (MG2tex)
   Magnesium [extracellular space] <-> Magnesium [periplasm]
   Genes: WP_057641057.1

37. Manganese (Mn+2) transport via diffusion (extracellular to periplasm) (MNtex)
   Mn2+ [extracellular space] <-> Mn2+ [periplasm]
   Genes: WP_057641057.1

38. Molybdate transport via diffusion (extracellular to periplasm) (MOBDtex)
   Molybdate [extracellular space] <-> Molybdate [periplasm]
   Genes: WP_057641057.1

39. Nitrious oxide transport via diffusion (extracellular to periplasm) (N2Otex)
   Nitrous oxide [extracellular space] <-> Nitrous oxide [periplasm]

40. Sodium transport via diffusion (extracellular to periplasm) (NAtex)
   Sodium [extracellular space] <-> Sodium [periplasm]
   Genes: WP_057641057.1

41. Ammonia transport via diffusion (extracellular to periplasm) (NH4tex)
   Ammonium [extracellular space] <-> Ammonium [periplasm]
   Genes: WP_057641057.1 (can also be spontaneous)

42. Nickel transport via diffusion (extracellular to periplasm) (NI2tex)
   Nickel [extracellular space] <-> Nickel [periplasm]
   Genes: WP_057641057.1

43. Nitrite transport via diffusion (extracellular to periplasm) (NO2tex)
   Nitrite [extracellular space] <-> Nitrite [periplasm]
   Genes: WP_057641057.1

44. Nitrate transport via diffusion (extracellular to periplasm) (NO3tex)
   Nitrate [extracellular space] <-> Nitrate [periplasm]
   Genes: WP_057641057.1

45. Oxaloacetate transport via diffusion extracellular to periplasm (OAAtex), EC 5.3.2.2
   Oxaloacetate [extracellular space] <-> Oxaloacetate [periplasm]

46. Octanoate transport via diffusion (extracellular to periplasm) (OCTAtex)
   Octanoate (n-C8:0) [extracellular space] <-> Octanoate (n-C8:0) [periplasm]

47. Phosphate transport via diffusion (extracellular to periplasm) (PItex)
   Phosphate [extracellular space] <-> Phosphate [periplasm]
   Genes: WP_057641057.1

48. Propionate transport via diffusion (PPAtex)
   Propionate (n-C3:0) [extracellular space] <-> Propionate (n-C3:0) [periplasm]
   Genes: WP_057641057.1

49. Putrescine transport via diffusion (extracellular to periplasm) (PTRCtex)
   Putrescine [extracellular space] <-> Putrescine [periplasm]

50. Pyruvate transport via diffusion (extracellular to periplasm) (PYRtex)
   Pyruvate [extracellular space] <-> Pyruvate [periplasm]
   Genes: WP_057641057.1

51. Sulfite transport via diffusion (extracellular to periplasm) (SO3tex)
   Sulfite [extracellular space] <-> Sulfite [periplasm]
   Genes: WP_057641057.1

52. Sulfate transport via diffusion (extracellular to periplasm) (SO4tex)
   Sulfate [extracellular space] <-> Sulfate [periplasm]
   Genes: WP_057641057.1

53. Spermidine transport via diffusion (extracellular to periplasm) (SPMDtex)
   Spermidine [extracellular space] <-> Spermidine [periplasm]

54. D-tartrate transport via diffusion (extracellular to periplasm) (TARTRDtex)
   D-tartrate [extracellular space] <-> D-tartrate [periplasm]

55. Thiosulfate transport via diffusion (extracellular to periplasm) (TSULtex)
   Thiosulfate [extracellular space] <-> Thiosulfate [periplasm]
   Genes: WP_057641057.1

56. L-valine transport via diffusion (extracellular to periplasm) (VALtex)
   L-Valine [extracellular space] <-> L-Valine [periplasm]
   Genes: WP_057641057.1

57. Zinc (Zn+2) transport via diffusion (extracellular to periplasm) (Zn2tex)
   Zinc [extracellular space] <-> Zinc [periplasm]
   Genes: WP_057641057.1

Genes: WP_057641057.1, WP_057641067.1, WP_057641713.1